# Cushing syndrome - Rhinolophus ferrumequinum (greater horseshoe bat)
KEGG pathway rfq04934
Organism: Rhinolophus ferrumequinum (greater horseshoe bat) (Eukaryotes > Animals > Mammals > Chiroptera)
Derived from the reference map by orthology, which does not show that the pathway is active here.
Class: Human Diseases > Endocrine and metabolic disease

[Interactions and regulation (reference wiring, genes placed by orthology)]
* CRH activates CRHR1/CRHR2.
* CRHR1/CRHR2 activates GNAS/117015708 [GNAS].
* GNAS/117015708 [GNAS] activates ADCY1 group (ADCY1, ADCY2, ADCY3, ADCY4, ADCY5, ADCY6, ADCY7, ADCY8, ADCY9).
* ADCY1 group activates 3',5'-Cyclic AMP.
* 3',5'-Cyclic AMP activates PRKACB/PRKACA.
* PRKACB/PRKACA activates CACNA1C group (CACNA1C, CACNA1D, CACNA1F, CACNA1S).
* PRKACB/PRKACA activates RAP1A/RAP1B and CREB1 group (CREB1, ATF2, ATF4, CREB3L4, CREB3L2, CREB3L1, CREB3, CREB3L3, CREB5, ATF6B) by phosphorylation.
* RAP1A/RAP1B activates BRAF.
* BRAF activates MAP2K1/MAP2K2 by phosphorylation.
* MAP2K1/MAP2K2 activates MAPK1 by phosphorylation.
* MAPK1 activates NR4A1 by phosphorylation.
* NR4A1 induces expression of POMC.
* CREB1 group induces expression of POMC.
* The complex of MEN1 + ASH2L group (ASH2L, RBBP5, WDR5, WDR5B, KMT2A, KMT2D) induces expression of CDKN2C, CDKN2B, 117032138 [CDKN2A] and CDKN1B.
* 117032138 [CDKN2A] inhibits the complex of CCND1 + CDK4/CDK6.
* The complex of CCND1 + CDK4/CDK6 phosphorylates RB1.
* RB1 has lost its interaction with E2F1/E2F2/E2F3.
* CDKN2B inhibits the complex of CCND1 + CDK4/CDK6.
* CDKN2C inhibits the complex of CCND1 + CDK4/CDK6.
* CDKN1B inhibits the complex of CDK2 + CCNE2/CCNE1.
* The complex of CDK2 + CCNE2/CCNE1 phosphorylates RB1.
* RASD1 has lost its interaction with GNAI1/GNAI3/GNAI2.
* GNAI1/GNAI3/GNAI2 inhibits ADCY1 group.
* Calcium cation activates CAMK2B group (CAMK2B, CAMK2A, CAMK2G, CAMK2D).
* CAMK2B group activates RAP1A/RAP1B.
* 2,3,7,8-Tetrachlorodibenzodioxin binds the complex of AHR + AIPL1/AIP.
* The complex of AHR + ARNT induces expression of CDKN1B.
* CDKN1A inhibits the complex of CDK2 + CCNE2/CCNE1.
* USP8 activates EGFR.
* EGFR indirectly activates MAPK1.
* POMC activates the complex of MRAP + MC2R.
* AGT activates AGTR1.
* AGTR1 activates GNAQ/GNA11.
* GNAQ/GNA11 activates PLCB1 group (PLCB1, PLCB4, PLCB2, PLCB3).
* PLCB1 group activates D-myo-Inositol 1,4,5-trisphosphate.
* D-myo-Inositol 1,4,5-trisphosphate activates ITPR1/ITPR2/ITPR3.
* MC2R activates GNAS/117015708 [GNAS].
* PRKACB/PRKACA inhibits KCNK2.
* PRKACB/PRKACA activates NR5A1, NR4A1, SP1, PBX1 and CREB1 group.
* NR5A1 induces expression of 117033759 [CYP11B1], 117036161 [CYP17A], STAR and NCEH1.
* CREB1 group induces expression of STAR, 117033759 [CYP11B1], 117036161 [CYP17A] and NCEH1.
* PBX1 induces expression of 117033759 [CYP11B1], 117036161 [CYP17A], STAR and NCEH1.
* SP1 induces expression of 117033759 [CYP11B1], 117036161 [CYP17A], STAR and NCEH1.
* NR4A1 induces expression of 117033759 [CYP11B1], 117036161 [CYP17A], STAR and NCEH1.
* Calcium cation inhibits KCNK2.
* WNT2B group (WNT2B, WNT2, WNT3, WNT3A, WNT4, WNT5B, WNT5A, WNT6, WNT7B, WNT7A, WNT8A, WNT8B, WNT9B, WNT9A, WNT10A, WNT10B, WNT11, WNT16, WNT1) activates FZD1 group (FZD1, FZD7, FZD2, FZD3, FZD4, FZD8, FZD5, FZD6, FZD10, FZD9).
* FZD1 group activates DVL2/DVL1/DVL3.
* DVL2/DVL1/DVL3 inhibits GSK3B.
* GSK3B inhibits the complex of APC/APC2 + AXIN1/AXIN2 + CTNNB1 by phosphorylation.
* The complex of APC/APC2 + AXIN1/AXIN2 + CTNNB1 activates TCF7 group (TCF7, TCF7L1, TCF7L2, LEF1).

[Genes]
* HAO2 (117014453): hydroxyacid oxidase 2 isoform X1 [K00070; EC 1.1.1.145, 5.3.3.1]
* WNT2B (117014521): protein Wnt-2b [K00182]
* WNT2 (117018023): protein Wnt-2 [K00182]
* WNT3 (117012677): proto-oncogene Wnt-3 isoform X1 [K00312]
* WNT3A (117016493): protein Wnt-3a [K00312]
* WNT4 (117027735): protein Wnt-4 isoform X1 [K00408]
* WNT5B (117028968): protein Wnt-5b isoform X1 [K00444]
* WNT5A (117037227): protein Wnt-5a isoform X1 [K00444]
* WNT6 (117025515): protein Wnt-6 [K00445]
* 117033759: cytochrome P450 11B1, mitochondrial-like isoform X1 [K00497; EC 1.14.15.4]
* 117022918: cholesterol side-chain cleavage enzyme, mitochondrial isoform X1 [K00498; EC 1.14.15.6]
* 117036161: steroid 17-alpha-hydroxylase/17,20 lyase [K00512; EC 1.14.14.19, 1.14.14.32]
* 117016499: steroid 21-hydroxylase isoform X1 [K00513; EC 1.14.14.16]
* WNT7B (117028089): LOW QUALITY PROTEIN: protein Wnt-7b [K00572]
* WNT7A (117037159): protein Wnt-7a [K00572]
* WNT8A (117016938): protein Wnt-8a isoform X1 [K00714]
* WNT8B (117036140): protein Wnt-8b [K00714]
* WNT9B (117013580): protein Wnt-9b [K01064]
* WNT9A (117016490): protein Wnt-9a isoform X1 [K01064]
* WNT10A (117025971): protein Wnt-10a [K01357]
* WNT10B (117028646): protein Wnt-10b [K01357]
* WNT11 (117029800): protein Wnt-11 [K01384]
* WNT16 (117018171): protein Wnt-16 [K01558]
* FH (117018642): fumarate hydratase, mitochondrial isoform X1 [K01679; EC 4.2.1.2]
* APC (117024772): adenomatous polyposis coli protein isoform X1 [K02085]
* APC2 (117037610): adenomatous polyposis coli protein 2 isoform X1 [K02085]
* CDK4 (117029166): cyclin-dependent kinase 4 isoform X1 [K02089; EC 2.7.11.22]
* CDK6 (117012188): cyclin-dependent kinase 6 isoform X1 [K02091; EC 2.7.11.22]
* CTNNB1 (117036790): catenin beta-1 [K02105]
* AXIN1 (117019614): axin-1 isoform X1 [K02157]
* CDK2 (117029388): cyclin-dependent kinase 2 isoform X1 [K02206; EC 2.7.11.22]
* FZD2 (117012665): frizzled-2 [K02235]
* FZD3 (117038134): frizzled-3 isoform X1 [K02329]
* DVL2 (117012844): segment polarity protein dishevelled homolog DVL-2 isoform X1 [K02353]
* DVL1 (117026749): segment polarity protein dishevelled homolog DVL-1 isoform X1 [K02353]
* DVL3 (117037434): segment polarity protein dishevelled homolog DVL-3 isoform X1 [K02353]
* FZD4 (117030191): frizzled-4 [K02354]
* FZD8 (117022457): frizzled-8 [K02375]
* FZD5 (117025650): frizzled-5 [K02375]
* FZD6 (117034048): frizzled-6 [K02376]
* FZD1 (117012412): frizzled-1 [K02432]
* FZD7 (117026052): frizzled-7 [K02432]
* TCF7 (117017071): transcription factor 7 [K02620]
* FZD10 (117017256): frizzled-10 [K02842]
* FZD9 (117024449): frizzled-9 isoform X1 [K02842]
* GSK3B (117033539): glycogen synthase kinase-3 beta isoform X1 [K03083; EC 2.7.11.26]
* WNT1 (117029017): proto-oncogene Wnt-1 [K03209]
* AGTR1 (117013699): type-1 angiotensin II receptor [K04166]
* MC2R (117011863): adrenocorticotropic hormone receptor [K04200]
* PRKACB (117027001): cAMP-dependent protein kinase catalytic subunit beta isoform X1 [K04345; EC 2.7.11.11]
* PRKACA (117037860): cAMP-dependent protein kinase catalytic subunit alpha [K04345; EC 2.7.11.11]
* RAP1A (117014781): ras-related protein Rap-1A isoform X1 [K04353]
* EGFR (117012187): epidermal growth factor receptor isoform X1 [K04361; EC 2.7.10.1]
* BRAF (117018062): serine/threonine-protein kinase B-raf isoform X1 [K04365; EC 2.7.11.1]
* MAP2K1 (117022968): dual specificity mitogen-activated protein kinase kinase 1 [K04368; EC 2.7.12.2]
* MAP2K2 (117037633): dual specificity mitogen-activated protein kinase kinase 2 [K04369; EC 2.7.12.2]
* MAPK1 (117017296): mitogen-activated protein kinase 1 [K04371; EC 2.7.11.24]
* ATF4 (117028134): cyclic AMP-dependent transcription factor ATF-4 [K04374]
* AXIN2 (117013344): axin-2 isoform X1 [K04385]
* ATF2 (117025773): cyclic AMP-dependent transcription factor ATF-2 isoform X1 [K04450]
* NR4A1 (117029230): nuclear receptor subfamily 4 group A member 1 isoform X1 [K04465]
* TCF7L1 (117033407): transcription factor 7-like 1 [K04490]
* TCF7L2 (117035906): transcription factor 7-like 2 [K04491]
* LEF1 (117022359): lymphoid enhancer-binding factor 1 [K04492]
* CCND1 (117030194): G1/S-specific cyclin-D1 [K04503]
* CAMK2B (117012276): calcium/calmodulin-dependent protein kinase type II subunit beta isoform X1 [K04515; EC 2.7.11.17]
* CAMK2A (117016683): calcium/calmodulin-dependent protein kinase type II subunit alpha isoform X1 [K04515; EC 2.7.11.17]
* CAMK2G (117035828): calcium/calmodulin-dependent protein kinase type II subunit gamma isoform X1 [K04515; EC 2.7.11.17]
* CAMK2D (117038075): LOW QUALITY PROTEIN: calcium/calmodulin-dependent protein kinase type II subunit delta [K04515; EC 2.7.11.17]
* CRHR1 (117013784): corticotropin-releasing factor receptor 1 isoform X1 [K04578]
* CRHR2 (117012053): corticotropin-releasing factor receptor 2 isoform X1 [K04579]
* GNAI1 (117012484): guanine nucleotide-binding protein G(i) subunit alpha-1 [K04630]
* GNAI3 (117014645): guanine nucleotide-binding protein G(i) subunit alpha [K04630]
* GNAI2 (117036905): guanine nucleotide-binding protein G(i) subunit alpha-2 [K04630]
* GNAS (117015705): guanine nucleotide-binding protein G(s) subunit alpha isoforms XLas isoform X1 [K04632]
* 117015708: neuroendocrine secretory protein 55 [K04632]
* GNAQ (117031869): guanine nucleotide-binding protein G(q) subunit alpha [K04634]
* GNA11 (117037515): guanine nucleotide-binding protein subunit alpha-11 [K04635]
* SP1 (117028359): transcription factor Sp1 [K04684]
* CDKN2B (117032140): cyclin-dependent kinase 4 inhibitor B [K04685]
* CACNA1C (117029264): voltage-dependent L-type calcium channel subunit alpha-1C isoform X1 [K04850]
* CACNA1D (117036785): voltage-dependent L-type calcium channel subunit alpha-1D isoform X1 [K04851]
* CACNA1F (117023033): voltage-dependent L-type calcium channel subunit alpha-1F isoform X1 [K04853]
* CACNA1G (117012898): voltage-dependent T-type calcium channel subunit alpha-1G isoform X1 [K04854]
* CACNA1H (117019723): voltage-dependent T-type calcium channel subunit alpha-1H isoform X1 [K04855]
* CACNA1I (117028679): voltage-dependent T-type calcium channel subunit alpha-1I [K04856]
* CACNA1S (117018578): voltage-dependent L-type calcium channel subunit alpha-1S isoform X1 [K04857]
* KCNA4 (117030203): potassium voltage-gated channel Shaker-related subfamily A member 4 [K04877]
* KCNK2 (117015436): potassium channel subfamily K member 2 isoform X1 [K04913]
* KCNK3 (117033312): potassium channel subfamily K member 3 [K04914]
* ITPR1 (117037173): inositol 1,4,5-trisphosphate receptor type 1 isoform X1 [K04958]
* ITPR2 (117028439): inositol 1,4,5-trisphosphate receptor type 2 isoform X1 [K04959]
* ITPR3 (117020871): inositol 1,4,5-trisphosphate receptor type 3 [K04960]
* POMC (117033055): pro-opiomelanocortin [K05228]
* CRH (117033982): corticoliberin [K05256]
* PLCB1 (117015870): 1-phosphatidylinositol 4,5-bisphosphate phosphodiesterase beta-1 isoform X1 [K05858; EC 3.1.4.11]
* PLCB4 (117015942): 1-phosphatidylinositol 4,5-bisphosphate phosphodiesterase beta-4 isoform X1 [K05858; EC 3.1.4.11]
* PLCB2 (117024110): 1-phosphatidylinositol 4,5-bisphosphate phosphodiesterase beta-2 [K05858; EC 3.1.4.11]
* PLCB3 (117030619): 1-phosphatidylinositol 4,5-bisphosphate phosphodiesterase beta-3 [K05858; EC 3.1.4.11]
* CREB1 (117025697): cyclic AMP-responsive element-binding protein 1 isoform X1 [K05870]
* RB1 (117021434): retinoblastoma-associated protein [K06618]
* E2F3 (117027379): transcription factor E2F3 [K06620]
* 117032138: cyclin-dependent kinase inhibitor 2A [K06621]
* CDKN2C (117027694): cyclin-dependent kinase inhibitor 2C [K06622]
* CDKN1B (117029064): cyclin-dependent kinase inhibitor 1B [K06624]
* CDKN1A (117020319): cyclin-dependent kinase inhibitor 1 [K06625]
* CCNE2 (117033712): LOW QUALITY PROTEIN: G1/S-specific cyclin-E2 [K06626]
* CCNE1 (117034270): G1/S-specific cyclin-E1 isoform X1 [K06626]
* RAP1B (117028675): ras-related protein Rap-1b [K07836]
* RASD1 (117014089): RAS, dexamethasone-induced Ras-related protein 1 [K07843]
* ADCY1 (117012305): adenylate cyclase type 1 isoform X1 [K08041; EC 4.6.1.1]
* ADCY2 (117025090): adenylate cyclase type 2 [K08042; EC 4.6.1.1]
* ADCY3 (117032856): adenylate cyclase type 3 isoform X1 [K08043; EC 4.6.1.1]
* ADCY4 (117024169): adenylate cyclase type 4 isoform X1 [K08044; EC 4.6.1.1]
* ADCY5 (117031053): adenylate cyclase type 5 isoform X1 [K08045; EC 4.6.1.1]
* ADCY6 (117028303): adenylate cyclase type 6 [K08046; EC 4.6.1.1]
* ADCY7 (117034378): adenylate cyclase type 7 isoform X1 [K08047; EC 4.6.1.1]
* ADCY8 (117033942): adenylate cyclase type 8 isoform X1 [K08048; EC 4.6.1.1]
* ADCY9 (117019474): adenylate cyclase type 9 [K08049; EC 4.6.1.1]
* NR5A1 (117032198): steroidogenic factor 1 [K08560]
* CREB5 (117012438): cyclic AMP-responsive element-binding protein 5 isoform X1 [K09047]
* CREB3L4 (117015251): cyclic AMP-responsive element-binding protein 3-like protein 4 isoform X1 [K09048]
* CREB3L2 (117018063): cyclic AMP-responsive element-binding protein 3-like protein 2 isoform X1 [K09048]
* CREB3L1 (117031331): cyclic AMP-responsive element-binding protein 3-like protein 1 [K09048]
* CREB3 (117031476): cyclic AMP-responsive element-binding protein 3 [K09048]
* CREB3L3 (117037901): cyclic AMP-responsive element-binding protein 3-like protein 3 isoform X1 [K09048]
* ATF6B (117016491): cyclic AMP-dependent transcription factor ATF-6 beta [K09049]
* AHR (117012365): aryl hydrocarbon receptor [K09093]
* ARNT (117014588): aryl hydrocarbon receptor nuclear translocator isoform X1 [K09097]
* KMT2A (117030043): histone-lysine N-methyltransferase 2A isoform X1 [K09186; EC 2.1.1.354]
* KMT2D (117028056): histone-lysine N-methyltransferase 2D [K09187; EC 2.1.1.354]
* PBX1 (117014423): pre-B-cell leukemia transcription factor 1 [K09355]
* E2F2 (117027190): transcription factor E2F2 [K09389]
* AGT (117018614): angiotensinogen [K09821]
* USP8 (117023632): ubiquitin carboxyl-terminal hydrolase 8 [K11839; EC 3.4.19.12]
* LDLR (117037787): low-density lipoprotein receptor isoform X1 [K12473]
* PDE11A (117025503): dual 3',5'-cyclic-AMP and -GMP phosphodiesterase 11A [K13298; EC 3.1.4.17, 3.1.4.35]
* SCARB1 (117017646): scavenger receptor class B member 1 isoform X1 [K13885]
* NCEH1 (117036060): neutral cholesterol ester hydrolase 1 [K14349; EC 3.1.1.-]
* RBBP5 (117014761): retinoblastoma-binding protein 5 isoform X1 [K14961]
* WDR5 (117032239): WD repeat-containing protein 5 [K14963]
* WDR5B (117035157): WD repeat-containing protein 5B isoform X1 [K14963]
* ASH2L (117021286): set1/Ash2 histone methyltransferase complex subunit ASH2 [K14964]
* MEN1 (117030991): menin isoform X1 [K14970]
* ORAI1 (117017478): calcium release-activated calcium channel protein 1 [K16056]
* STAR (117021289): steroidogenic acute regulatory protein, mitochondrial [K16931]
* E2F1 (117016274): transcription factor E2F1 [K17454]
* AIPL1 (117013585): AH receptor-interacting protein [K17767]
* AIP (117030076): AH receptor-interacting protein [K17767]
* PDE8A (117018839): high affinity cAMP-specific and IBMX-insensitive 3',5'-cyclic phosphodiesterase 8A isoform X1 [K18437; EC 3.1.4.53]
* PDE8B (117024756): high affinity cAMP-specific and IBMX-insensitive 3',5'-cyclic phosphodiesterase 8B isoform X1 [K18437; EC 3.1.4.53]
* MRAP (117037364): melanocortin-2 receptor accessory protein [K22398]
* ARMC5 (117019803): armadillo repeat-containing protein 5 [K22499]
